Organism: Cariama cristata. Proteins placed by automatic annotation (unreviewed entries).

Member: adrenodoxin-NADP(+) reductase (EC 1.18.1.6). Genes: N322_07338 (A0A091MBY7)
  2 reduced [adrenodoxin] + NADP(+) + H(+) = 2 oxidized [adrenodoxin] + NADPH [RHEA:42312]
Other members. Genes: N322_07030 (A0A091M3H4)

Pathway: cholesterol metabolism (steroid metabolism) in Cariama cristata.
